5-phospho-alpha-D-ribose 1-diphosphate biosynthesis in Nostoc minutum NIES-26

Class: Metabolic intermediate biosynthesis. Proteins placed by automatic annotation (unreviewed entries).

Sub-pathway: 5-phospho-alpha-D-ribose 1-diphosphate from D-ribose 5-phosphate (route I)
Step 1 of 1: ribose-phosphate diphosphokinase (EC 2.7.6.1). Genes: prs (A6770_15365, A0A367RLW2)
  D-ribose 5-phosphate + ATP = 5-phospho-alpha-D-ribose 1-diphosphate + AMP + H(+) [RHEA:15609]
